Thiamine diphosphate biosynthesis in Parvularcula bermudensis HTCC2503

Class: Cofactor biosynthesis. Proteins placed by automatic annotation (unreviewed entries).

Sub-pathway: thiamine phosphate from 4-amino-2-methyl-5-diphosphomethylpyrimidine and 4-methyl-5-(2-phosphoethyl)-thiazole
Step 1 of 1: thiamine phosphate synthase (EC 2.5.1.3). Genes: thiE (PB2503_02722, E0TCN2)
  2-[(2R,5Z)-2-carboxy-4-methylthiazol-5(2H)-ylidene]ethyl phosphate + 4-amino-2-methyl-5-(diphosphooxymethyl)pyrimidine + 2 H(+) = thiamine phosphate + CO2 + diphosphate [RHEA:47844]
  4-methyl-5-(2-phosphooxyethyl)-thiazole + 4-amino-2-methyl-5-(diphosphooxymethyl)pyrimidine + H(+) = thiamine phosphate + diphosphate [RHEA:22328]
  2-(2-carboxy-4-methylthiazol-5-yl)ethyl phosphate + 4-amino-2-methyl-5-(diphosphooxymethyl)pyrimidine + 2 H(+) = thiamine phosphate + CO2 + diphosphate [RHEA:47848]

Sub-pathway: thiamine diphosphate from thiamine phosphate
Step 1 of 1: thiamine-phosphate kinase (EC 2.7.4.16). Genes: thiL (PB2503_07172, E0TEC5)
  thiamine phosphate + ATP = thiamine diphosphate + ADP [RHEA:15913]

Not placed at a step:
Member: phosphomethylpyrimidine synthase (EC 4.1.99.17). Genes: thiC (PB2503_07022, E0TE95)
  5-amino-1-(5-phospho-beta-D-ribosyl)imidazole + S-adenosyl-L-methionine = 4-amino-2-methyl-5-(phosphooxymethyl)pyrimidine + CO + 5'-deoxyadenosine + formate + L-methionine + 3 H(+) [RHEA:24840]
Member: thiazole synthase (EC 2.8.1.10). Genes: thiG (PB2503_09774, E0TDU1)
  [ThiS sulfur-carrier protein]-C-terminal-Gly-aminoethanethioate + 2-iminoacetate + 1-deoxy-D-xylulose 5-phosphate = [ThiS sulfur-carrier protein]-C-terminal Gly-Gly + 2-[(2R,5Z)-2-carboxy-4-methylthiazol-5(2H)-ylidene]ethyl phosphate + 2 H2O + H(+) [RHEA:26297]
Other members. Genes: PB2503_08344 (E0TIE0)
